phytyl diphosphate biosynthesis

Organism: Arabidopsis lyrata
Source: AlyrataCyc enzyme list, placed on PMN pathways by enzyme name (computationally predicted pathway/genome database)

Identifier: PWY-5063
Synonyms: phytyl pyrophosphate biosynthesis; phytyl-PP biosynthesis
Pathway class: Phytyl Diphosphate Biosynthesis
Part of: superpathway of phylloquinol biosynthesis
Linked pathways: phytyl diphosphate -> chlorophyll a biosynthesis I -> vitamin E biosynthesis (tocopherols) -> phylloquinol biosynthesis
Evidence in the reference record: author statement, computational
References: PMID 15568974

Summary (from the reference record of this pathway):
General information: The phytyl chain is an essential component in the structure of the diverse group of prenyllipids such as chlorophylls, tocopherols and phylloquinone [PMID 9492312]. The phytyl chain allows for the insertion of those compounds into the hydrophobic core of membranes such as the plastid membrane of chloroplasts and etioplasts. Two date, in the case of the formation of chlorophylls, two pathways of prenylation have been considered: a) the first concerns the prenylation of chlorophyllide a with geranylgeranyl diphosphate (GGPP) to form geranylgeranyl-chlorophyllide a, this latter being then converted through several successive steps of reduction to form chlorophyll a (see chlorophyll a biosynthesis II), and b) the second first converts geranylgeranyl diphosphate to phytyl diphosphate (phyPP, this pathway), this latter compound being prenylated to chlorophyllide a to form chlorophyll a. The former route was detected in plant etioplasts [PMID 7408876], whilst the second was reported in chloroplasts (where tocopherol [PMID 7447462] and phylloquinone [PMID 7274213] also appear to be using route of prenylation using preformed phyPP). Enzyme information: In Arabidopsis thaliana a multifunctional enzyme was shown to be able to catalyze the multiple reduction steps in both routes: GGPP to phyPP as well as GG-chlorophyllide a to chlorophyll a [PMID 9492312].

Reactions in order:
1. geranylgeranyl diphosphate + NADPH + H+ => dihydrogeranylgeranyl diphosphate + NADP+ (EC 1.3.1; RXN-7658)
   enzyme: geranylgeranyl diphosphate reductase, encoded by AL2G34350
2. dihydrogeranylgeranyl diphosphate + NADPH + H+ => tetrahydrogeranylgeranyl diphosphate + NADP+ (EC 1.3.1; RXN-7659)
   enzyme: dihydrogeranylgeranyl diphosphate reductase, encoded by AL2G34350
3. tetrahydrogeranylgeranyl diphosphate + NADPH + H+ => phytyl diphosphate + NADP+ (EC 1.3.1; RXN-7660)
   enzyme: tetrahydrogeranylgeranyl diphosphate reductase, encoded by AL2G34350

Genes (1): AL2G34350
